L-asparagine biosynthesis in Pasteurella felis

Class: Amino-acid biosynthesis. Proteins placed by automatic annotation (unreviewed entries).

Sub-pathway: L-asparagine from L-aspartate (ammonia route)
Step 1 of 1: aspartate--ammonia ligase (EC 6.3.1.1). Genes: asnA (B0188_07535, A0A1T0AY65)
  L-aspartate + NH4(+) + ATP = L-asparagine + AMP + diphosphate + H(+) [RHEA:11372]
